EMBL GEMs Marivita cryptomonadis CL SK44, a genome-scale metabolic model of Marivita cryptomonadis CL SK44: subsystems with one or two reactions
The model file names no subsystems; reactions are grouped by the subsystem or pathway that their identifiers have in BiGG, VMH, KEGG or MetaCyc, so a group may be only a fragment of its pathway.

1. 3-oxoadipyl-CoA thiolase, EC 2.3.1.174
   CoA + 3-Oxoadipyl-CoA => Acetyl-CoA + Succinyl-CoA  (cytosol)
   Genes: pcaF [WP_085628521_1] or MCRY_RS12570 [WP_085630566_1]
Subsystem: Benzoate degradation

1. [acyl-carrier-protein] phosphodiesterase, EC 3.1.4.14
   Acyl carrier protein + H2O => Apoprotein + H+ + Pantetheine 4'-phosphate  (cytosol)
   Genes: MCRY_RS12300 [WP_085630284_1]
Subsystem: Vitamins & Cofactor Biosynthesis

1. Adenylate kinase (Inorganic triphosphate), EC 2.7.4.3
   AMP + Inorganic triphosphate <=> ADP + Diphosphate  (cytosol)
   Genes: MCRY_RS07535 [WP_085628866_1] or WP_085629176.1
2. CTP synthase  NH3, EC 6.3.4.2
   ATP + Ammonium + UTP => ADP + CTP + 2 H+ + Phosphate  (cytosol)
   Genes: MCRY_RS09660 [WP_085629290_1]
Subsystem: Nucleotide Metabolism

1. Phosphoribosylaminoimidazole carboxylase  ATP dependent
   5-amino-1-(5-phospho-D-ribosyl)imidazole + ATP + CO2 + H2O => 5-amino-1-(5-phospho-D-ribosyl)imidazole-4-carboxylate + ADP + 2 H+ + Phosphate  (cytosol)
   Genes: MCRY_RS02860 [WP_085627968_1] and purE [WP_085627969_1]
Subsystem: Purine metabolism (De novo)

1. D-alanine transaminase, EC 2.6.1.21
   2-Oxoglutarate + D-Alanine <=> D-Glutamate + Pyruvate  (cytosol)
   Genes: MCRY_RS07270 [WP_085628825_1]
Subsystem: Stickland Reaction

1. Aldehyde dehydrogenase  formaldehyde  NAD, EC 1.2.1.46
   Formaldehyde + H2O + NAD+ => Formate + 2 H+ + NADH  (cytosol)
   Genes: MCRY_RS15910 [WP_085631681_1] or MCRY_RS17645 [WP_085632321_1]
Subsystem: Redox Metabolism

1. Betaine-aldehyde dehydrogenase, EC 1.2.1.8
   Betaine aldehyde + H2O + NAD+ => Glycine betaine + 2 H+ + NADH  (cytosol)
   Genes: betB [WP_085631175_1] or MCRY_RS15055 [WP_085631337_1]
2. Glycine-cleavage complex, EC 1.4.4.2
   Glycine + H+ + Lipoylprotein => CO2 + S Aminomethyldihydrolipoylprotein  (cytosol)
Subsystem: Glycine, serine and threonine metabolism

1. Betaine-aldehyde dehydrogenase, EC 1.2.1.8
   Betaine aldehyde + H2O + NADP+ => Glycine betaine + 2 H+ + NADPH  (cytosol)
   Genes: betB [WP_085631175_1] or MCRY_RS15055 [WP_085631337_1]
2. CHOLINE-SULFATASE-RXN, EC 3.1.6.6
   H2O + Choline sulfate => Choline + H+ + Sulfate  (cytosol)
   Genes: betC [WP_085632093_1]
Subsystem: Alternate Carbon and Nitrogen source, Amines and Polyamines Metabolism

1. CDAPPA HP, EC 3.6.1.26
   H2O + CDP-Diacylglycerol Hp specific => CMP + 2 H+ + Phosphatidic acid Hp specific  (cytosol)
2. DASYN HP, EC 2.7.7.41
   CTP + H+ + Phosphatidic acid Hp specific <=> Diphosphate + CDP-Diacylglycerol Hp specific  (cytosol)
   Genes: MCRY_RS14155 [WP_085630999_1]
Subsystem: Glycerolipid Synthesis

1. Choline dehydrogenase  FAD dependent, EC 1.1.99.1
   Choline + FAD => Betaine aldehyde + FADH2  (cytosol)
   Genes: MCRY_RS01265 [WP_085627767_1]
Subsystem: Other function

1. Cyanate transport via proton symport
   Cyanate [extracellular space] + H+ [extracellular space] => Cyanate [cytosol] + H+ [cytosol]
2. D-galactarte transport via proton symport, reversible
   D-Galactarate [extracellular space] + H+ [extracellular space] <=> D-Galactarate [cytosol] + H+ [cytosol]
Subsystem: Putative Transporters

1. Dihydroneopterin aldolase
   Dihydroneopterin => Glycolaldehyde + 2 Amino 4 hydroxy 6 hydroxymethyl 7 8 dihydropteridine  (cytosol)
2. Dihydropteroate synthase
   4-Aminobenzoate + 2 Amino 4 hydroxy 6 hydroxymethyl 7 8 dihydropteridine => Dihydropteroate + H2O  (cytosol)
   Genes: folP [WP_085629338_1]
Subsystem: Folate biosynthesis

1. 1,2-Dihydroxy-1,2-dihydrophenylacetyl-CoA Hydratase/Isomerase/Ketothiolase complex
   CoA + 2 H2O + 1,2-Dihydroxy-1,2-dihydrophenylacetyl-CoA => (3S)-3-Hydroxyadipyl-CoA + Acetyl-CoA + H+ + H2  (cytosol)
   Genes: (pcaF [WP_085628521_1] and MCRY_RS06210 [WP_085628623_1] and paaZ [WP_085629036_1]) or (pcaF [WP_085628521_1] and paaZ [WP_085629036_1] and MCRY_RS17195 [WP_085632141_1])
Subsystem: Phenylacetyl-CoA pathway

1. GTP cyclohydrolase II
   GTP + 3 H2O => Formate + 2 H+ + Diphosphate + 2 5 Diamino 6 hydroxy 4 5 phosphoribosylamino pyrimidine  (cytosol)
   Genes: ribA [WP_085627857_1] or ribA [WP_085628014_1] or ribB [WP_085629261_1] or ribA [WP_085631571_1]
2. Diaminohydroxyphosphoribosylaminopyrimidine deaminase
   H+ + H2O + 2 5 Diamino 6 hydroxy 4 5 phosphoribosylamino pyrimidine => 5-Amino-6-(5'-phosphoribosylamino)uracil + Ammonium  (cytosol)
   Genes: ribD [WP_085628264_1]
Subsystem: Riboflavin metabolism

1. D Fructose 1 phosphate D glyceraldehyde 3 phosphate lyase, EC 4.1.2.13
   D-Fructose 1-phosphate <=> Dihydroxyacetone phosphate + D-Glyceraldehyde  (cytosol)
   Genes: MCRY_RS05800 [WP_085628547_1]
2. D sorbitol dehydrogenase  D fructose producing, EC 1.1.1.15
   NAD+ + D-Sorbitol => D-Fructose + H+ + NADH  (cytosol)
   Genes: MCRY_RS20720 [WP_085633439_1]
Subsystem: Fructose and mannose metabolism

1. Formate dehydrogenase, EC 1.2.1.2
   Formate + NAD+ => CO2 + NADH  (cytosol)
   Genes: (MCRY_RS01410 [WP_085627666_1] and WP_085630348.1) or (fdhF [WP_085628408_1] and WP_085630348.1)
Subsystem: Methane metabolism

1. Formate Dehydrogenase(Ferredoxin dependent)
   CO2 + H+ + Ferredoxin (reduced form 4:2) => Formate + Ferredoxin (oxidized form 4:2)  (cytosol)
   Genes: fdhF [WP_085628408_1]
Subsystem: Wood Ljungadhl Pathway

1. FMN reductase  NADPH dependent
   FMN + H+ + NADPH => NADP+ + Flavin mononucleotide reduced  (cytosol)
Subsystem: Membrane bioenergetics

1. Ferredoxin---NADP+ reductase, EC 1.18.1.2
   H+ + NADP+ + 2 Reduced ferredoxin <=> NADPH + 2 Oxidized ferredoxin  (cytosol)
Subsystem: Photosynthesis

1. Glycine cleavage complex, EC 2.1.2.10
   5,6,7,8-Tetrahydrofolate + S Aminomethyldihydrolipoylprotein => 5,10-Methylenetetrahydrofolate + Ammonium + Dihydrolipolprotein  (cytosol)
   Genes: MCRY_RS08085 [WP_085628998_1] or MCRY_RS18275 [WP_085632560_1]
Subsystem: One carbon pool by folate

1. Glycolate dehydrogenase (NAD), EC 1.1.1.79
   Glyoxylate + H+ + NADH => Glycolate + NAD+  (cytosol)
   Genes: MCRY_RS03465 [WP_085628079_1] or MCRY_RS02985 [WP_085628159_1] or MCRY_RS05715 [WP_085628532_1] or WP_085632548.1
2. Glycolate dehydrogenase (NADP), EC 1.1.1.79
   Glyoxylate + H+ + NADPH => Glycolate + NADP+  (cytosol)
   Genes: MCRY_RS03465 [WP_085628079_1] or MCRY_RS02985 [WP_085628159_1] or WP_085632548.1
Subsystem: Glyoxylate Metabolism

1. Gnnuc, EC 3.2.2.8
   Guanosine + H2O => Guanine + D-Ribose  (cytosol)
   Genes: MCRY_RS17245 [WP_085632157_1]
Subsystem: Purine metabolism

1. Glutathione peridoxase, EC 1.11.1.9
   2 Reduced glutathione + Hydrogen peroxide => Oxidized glutathione + 2 H2O  (cytosol)
   Genes: MCRY_RS16845 [WP_085632016_1]
2. 5-Oxoproline amidohydrolase (ATP-hydrolysing) (ir), EC 3.5.2.9
   ATP + 2 H2O + 5-Oxoproline => ADP + L-Glutamate + H+ + Phosphate  (cytosol)
   Genes: MCRY_RS21145 [WP_085633590_1]
Subsystem: Glutathione metabolism

1. Hydroxymethylglutaryl-CoA lyase, EC 4.1.3.4
   Hydroxymethylglutaryl CoA => Acetoacetate + Acetyl-CoA  (cytosol)
   Genes: MCRY_RS10595 [WP_085629857_1]
Subsystem: Terpenoid backbone biosynthesis

1. B-ketoacyl synthetase (palmitate, n-C16:0), EC 2.3.1.85
   Acetyl-CoA + 20 H+ + 7 Malonyl-CoA + 14 NADPH => 7 CO2 + 8 CoA + 6 H2O + Hexadecanoate (n-C16:0) + 14 NADP+  (cytosol)
   Genes: MCRY_RS13360 [WP_085630685_1] and MCRY_RS20480 [WP_085633359_1]
Subsystem: Fatty acid elongation

1. Potassium transport out via proton antiport
   Potassium [cytosol] + H+ [extracellular space] => H+ [cytosol] + Potassium [extracellular space]
   Genes: MCRY_RS01035 [WP_085627599_1] or MCRY_RS04845 [WP_085628346_1] or MCRY_RS04850 [WP_085628347_1] or MCRY_RS04855 [WP_085628348_1] or MCRY_RS04865 [WP_085628350_1] or mnhG [WP_085628351_1]
Subsystem: Channel-type facilitator

1. Alpha glucosidase, EC 3.2.1.20
   H2O + Maltose => 2 D-Glucose  (cytosol)
   Genes: bglA [WP_085630611_1]
Subsystem: Starch and sucrose metabolism

1. Myo Inositol 1 phosphate synthase, EC 5.5.1.4
   D-Glucose 6-phosphate => 1D-myo-Inositol 1-phosphate  (cytosol)
   Genes: MCRY_RS04465 [WP_085628284_1]
Subsystem: Inositol phosphate metabolism

1. Methylmalonate-semialdehyde dehydrogenase (propanol), EC 1.2.1.87
   CoA + NAD+ + Propanal <=> H+ + NADH + Propanoyl-CoA  (cytosol)
   Genes: MCRY_RS13190 [WP_085630628_1]
Subsystem: 1 2 Propanediol Catabolism

1. Methylmalonate-semialdehyde dehydrogenase (malonic semialdehyde), EC 1.2.1.27
   CoA + Malonate semialdehyde + NAD+ => Acetyl-CoA + CO2 + NADH  (cytosol)
   Genes: MCRY_RS13190 [WP_085630628_1]
Subsystem: Inositol Metabolism

1. Ammomnium proton dissociation
   H+ + Ammonia <=> Ammonium  (cytosol)
   Genes: none (spontaneous)
Subsystem: Other

1. Nucleoside-triphosphatase (ATP), EC 3.6.4.9
   ATP + H2O => ADP + H+ + Phosphate  (cytosol)
   Genes: dnaK [WP_085627791_1] or ftsH [WP_085628915_1] or rsgA [WP_085629692_1] or obgE [WP_085631093_1]
2. ATP maintenance requirement, EC 3.6.1.15, 3.6.1.3, 3.6.1.5
   ATP + H2O => ADP + H+ + Phosphate  (cytosol)
   Genes: none (spontaneous)
Subsystem: Biomass and maintenance functions

1. Pyruvate dehydrogenase (lipoamide), EC 1.2.4.1
   H+ + Pyruvate + Lipoamide => CO2 + S-Acetyldihydrolipoamide  (cytosol)
   Genes: MCRY_RS10090 [WP_085629385_1] or aceE [WP_085630501_1]
2. Pyruvate dehydrogenase (dihydrolipoamide) reversible, EC 2.3.1.12
   CoA + S-Acetyldihydrolipoamide <=> Acetyl-CoA + Dihydrolipoamide  (cytosol)
   Genes: aceF [WP_085630503_1]
Subsystem: Gluconeogenesis

1. Phenylacetyl-CoA oxygenase/reductase
   H2 + O2 + Phenylacetyl-CoA => 1,2-Dihydroxy-1,2-dihydrophenylacetyl-CoA  (cytosol)
   Genes: (MCRY_RS08315 [WP_085629039_1] and paaD [WP_085629040_1] and paaC [WP_085629041_1] and paaA [WP_085629042_1] and paaB [WP_085629182_1]) or (paaD [WP_085629040_1] and paaC [WP_085629041_1] and paaA [WP_085629042_1] and paaB [WP_085629182_1] and MCRY_RS11280 [WP_085629888_1])
Subsystem: Phenylalanine metabolism

1. Polyphosphate kinase
   ATP + Diphosphate => ADP + Inorganic triphosphate  (cytosol)
   Genes: MCRY_RS09890 [WP_085629329_1] or ppk2 [WP_085630057_1]
2. Polyphosphate kinase
   ATP + Phosphate => ADP + Diphosphate  (cytosol)
   Genes: ppk2 [WP_085630057_1]
Subsystem: Respiration

1. Pyridoxine oxidase, EC 1.4.3.5
   O2 + Pyridoxine => Hydrogen peroxide + Pyridoxal  (cytosol)
   Genes: pdxH [WP_085629925_1]
Subsystem: Vitamin B6 metabolism

1. Pyridoxal oxidase, EC 1.4.3.5
   2 Hydrogen peroxide + Pyridoxamine => 2 H2O + Ammonium + 0.5 O2 + Pyridoxal  (cytosol)
   Genes: pdxH [WP_085629925_1]
Subsystem: Pyridoxine Metabolism

1. D sorbitol transport in via proton symport
   H+ [extracellular space] + D-Sorbitol [extracellular space] => H+ [cytosol] + D-Sorbitol [cytosol]
Subsystem: Secondary transporters

1. SHCHF2
   Fe2+ + Sirohydrochlorin 2 => 2 H+ + Siroheme  (cytosol)
   Genes: rsmI [WP_085628435_1]
Subsystem: Cofactor Metabolism

1. Sucrose phosphate synthase, EC 2.4.1.14
   D-Fructose 6-phosphate + UDPglucose => H+ + Sucrose 6-phosphate + UDP  (cytosol)
   Genes: MCRY_RS19885 [WP_085633143_1]
2. Sucrose-phosphate phosphatase, EC 3.1.3.24
   H2O + Sucrose 6-phosphate => Phosphate + Sucrose  (cytosol)
   Genes: MCRY_RS19885 [WP_085633143_1]
Subsystem: Glycogen and sucrose metabolism

1. Serine-pyruvate aminotransferase, EC 2.6.1.51
   Pyruvate + L-Serine <=> L-Alanine + Hydroxypyruvate  (cytosol)
   Genes: bhcA [WP_085627628_1] or MCRY_RS10005 [WP_085629355_1]
Subsystem: Alanine, aspartate and glutamate metabolism

1. Succinyl-coA reductase (NADPH), EC 1.2.1.76
   H+ + NADPH + Succinyl-CoA <=> CoA + NADP+ + Succinic semialdehyde  (cytosol)
   Genes: MCRY_RS01560 [WP_085627694_1]
Subsystem: Oxidoreduction of electron transfer metabolites

1. Succinate transport via ABC system
   ATP [cytosol] + H2O [cytosol] + Succinate [extracellular space] => ADP [cytosol] + H+ [cytosol] + Phosphate [cytosol] + Succinate [cytosol]
   Genes: MCRY_RS06010 [WP_085628585_1]
Subsystem: SUCC transport

1. Hydrogen peroxide reductase (thioredoxin), EC 1.11.1.16
   Hydrogen peroxide + Reduced thioredoxin => 2 H2O + Oxidized thioredoxin  (cytosol)
   Genes: (trxA [WP_085627538_1] and MCRY_RS19055 [WP_085632823_1]) or (MCRY_RS04185 [WP_085628233_1] and MCRY_RS19055 [WP_085632823_1])
Subsystem: Cofactor and Prosthetic Group Metabolism

1. L-threonine transport via ABC system
   ATP [cytosol] + H2O [cytosol] + L-Threonine [extracellular space] => ADP [cytosol] + H+ [cytosol] + Phosphate [cytosol] + L-Threonine [cytosol]
   Genes: MCRY_RS05120 [WP_085628398_1] and WP_085628402.1 and MCRY_RS06810 [WP_085628750_1] and MCRY_RS13810 [WP_085630842_1] and MCRY_RS18735 [WP_085632712_1]
Subsystem: ATP-driven transport

1. Thymidylate synthase (FAD dependent), EC 2.1.1.148
   DUMP + H+ + 5,10-Methylenetetrahydrofolate + NADPH => DTMP + NADP+ + 5,6,7,8-Tetrahydrofolate  (cytosol)
   Genes: thyX [WP_085628880_1]
Subsystem: Pyrimidine metabolism

1. Tryptophan transaminase, EC 2.6.1.27
   2-Oxoglutarate + L-Tryptophan <=> L-Glutamate + Indolepyruvate  (cytosol)
   Genes: pdxR [WP_085627826_1] or MCRY_RS11415 [WP_085629933_1] or MCRY_RS18645 [WP_085632679_1]
Subsystem: Tryptophan metabolism

1. Urease, EC 3.5.1.5
   2 H+ + H2O + Urea => CO2 + 2 Ammonium  (cytosol)
   Genes: (MCRY_RS07085 [WP_085628795_1] and MCRY_RS07095 [WP_085628797_1] and ureC [WP_085628799_1]) or (MCRY_RS07080 [WP_085628794_1] and MCRY_RS07085 [WP_085628795_1] and MCRY_RS07095 [WP_085628797_1] and ureC [WP_085628799_1] and MCRY_RS07110 [WP_085628800_1] and MCRY_RS07115 [WP_085628801_1] and ureG [WP_085628802_1])
Subsystem: UREA CYCLE

1. Urea transport via ABC system (periplasm)
   ATP [cytosol] + H2O [cytosol] + Urea [periplasm] => ADP [cytosol] + H+ [cytosol] + Phosphate [cytosol] + Urea [cytosol]
   Genes: urtE [WP_085627591_1] and urtD [WP_085627592_1] and urtC [WP_085627593_1] and urtA [WP_085627761_1] and MCRY_RS13805 [WP_085630840_1]
Subsystem: Transport, ABC system